Prephenate biosynthesis in Mariprofundus ferrinatatus

Class: Metabolic intermediate biosynthesis. Proteins placed by automatic annotation (unreviewed entries).

Sub-pathway: prephenate from chorismate
Step 1 of 1: chorismate mutase (EC 5.4.99.5); prephenate dehydratase (EC 4.2.1.51). Genes: Ga0123462_0570 (A0A2K8L6G2)
  chorismate = prephenate [RHEA:13897]
  prephenate + H(+) = 3-phenylpyruvate + CO2 + H2O [RHEA:21648]
